L-valine degradation in Kitasatospora atroaurantiaca

Class: Amino-acid degradation. Proteins placed by automatic annotation (unreviewed entries).

Member: valine dehydrogenase (NAD(+)) (EC 1.4.1.23). Genes: FB465_3914 (A0A561ET90)
  L-valine + NAD(+) + H2O = 3-methyl-2-oxobutanoate + NH4(+) + NADH + H(+) [RHEA:30763]
